Tetrahydrofolate biosynthesis in Anoxybacillus ayderensis

Class: Cofactor biosynthesis. Proteins placed by automatic annotation (unreviewed entries).

Sub-pathway: 2-amino-4-hydroxy-6-hydroxymethyl-7,8-dihydropteridine diphosphate from 7,8-dihydroneopterin triphosphate
Step 3 of 4: dihydroneopterin aldolase (EC 4.1.2.25). Genes: JV16_02355 (A0A0D0G577)
  7,8-dihydroneopterin = 6-hydroxymethyl-7,8-dihydropterin + glycolaldehyde [RHEA:10540]
Step 4 of 4: 2-amino-4-hydroxy-6-hydroxymethyldihydropteridine diphosphokinase (EC 2.7.6.3). Genes: JV16_02356 (A0A0D0GXG6)
  6-hydroxymethyl-7,8-dihydropterin + ATP = (7,8-dihydropterin-6-yl)methyl diphosphate + AMP + H(+) [RHEA:11412]

Sub-pathway: 7,8-dihydrofolate from 2-amino-4-hydroxy-6-hydroxymethyl-7,8-dihydropteridine diphosphate and 4-aminobenzoate
Step 1 of 2: dihydropteroate synthase (EC 2.5.1.15). Genes: JV16_02354 (A0A0D0HJX6)
  (7,8-dihydropterin-6-yl)methyl diphosphate + 4-aminobenzoate = 7,8-dihydropteroate + diphosphate [RHEA:19949]

Sub-pathway: 5,6,7,8-tetrahydrofolate from 7,8-dihydrofolate
Step 1 of 1: dihydrofolate reductase (EC 1.5.1.3). Genes: JV16_02509 (A0A0D0HJF7)
  (6S)-5,6,7,8-tetrahydrofolate + NADP(+) = 7,8-dihydrofolate + NADPH + H(+) [RHEA:15009]
